Protein glycosylation in Mycolicibacterium brisbanense

Class: Protein modification. Proteins placed by automatic annotation (unreviewed entries).

Other members. Genes: RMCB_2920 (A0A100VZF4)
